A KEGG organism pathway
Organism: Loxodonta africana (African savanna elephant) (Eukaryotes > Animals > Mammals > Proboscidea)
Projected from a reference pathway through KEGG orthologs, so not all of it need apply to this organism.

[Interactions and regulation (reference wiring, genes placed by orthology)]
Acetylcholine activates CHRM3.
CHRM3 activates GNAQ.
GNAQ activates PLCB3 group (PLCB3, PLCB2, PLCB4, PLCB1).
PLCB3 group activates Diacylglycerol and D-myo-Inositol 1,4,5-trisphosphate.
Diacylglycerol activates PRKCA/PRKCB/PRKCG.
D-myo-Inositol 1,4,5-trisphosphate activates ITPR1/ITPR2/ITPR3.
CCK is linked to CCKAR (relation type not given).
CCKAR activates GNAQ.
CCKAR indirectly activates CD38/BST1.
CD38/BST1 activates Cyclic ADP-ribose and Nicotinic acid adenine dinucleotide phosphate.
Cyclic ADP-ribose activates 100676989 [RYR2].
Nicotinic acid adenine dinucleotide phosphate activates TPCN2.
Calcium cation acts indirectly on KCNQ1.
Calcium cation activates CLCA1 group (CLCA1, CLCA4, 100653563 [CLCA2], 100665037 [CLCA3_4]) and KCNMA1.
Calcium cation activates 100676989 [RYR2].
SCTR activates 100655206 [GNAS]/100669226 [GNAS].
100655206 [GNAS]/100669226 [GNAS] activates ADCY1 group (ADCY1, ADCY2, ADCY3, ADCY4, ADCY5, ADCY6, ADCY7, ADCY8, ADCY9).
ADCY1 group activates 3',5'-Cyclic AMP.
3',5'-Cyclic AMP indirectly activates KCNMA1 and CFTR.

[Genes]
PLA2G3 (100656623): group 3 secretory phospholipase A2 [K01047; EC 3.1.1.4]
PLA2G12A (100660480): group XIIA secretory phospholipase A2 [K01047; EC 3.1.1.4]
PLA2G12B (100662745): group XIIB secretory phospholipase A2-like protein [K01047; EC 3.1.1.4]
PLA2G2C (100670906): putative inactive group IIC secretory phospholipase A2 [K01047; EC 3.1.1.4]
PLA2G2F (100671190): group IIF secretory phospholipase A2 [K01047; EC 3.1.1.4]
PLA2G2D (100671475): group IID secretory phospholipase A2 isoform X1 [K01047; EC 3.1.1.4]
PLA2G5 (100671761): calcium-dependent phospholipase A2 [K01047; EC 3.1.1.4]
100672052: phospholipase A2, membrane associated-like [K01047; EC 3.1.1.4]
100672344: phospholipase A2, membrane associated-like [K01047; EC 3.1.1.4]
PLA2G2E (100672917): group IIE secretory phospholipase A2 [K01047; EC 3.1.1.4]
PLA2G1B (100675231): phospholipase A2 [K01047; EC 3.1.1.4]
PLA2G2A (104846176): phospholipase A2, membrane associated-like [K01047; EC 3.1.1.4]
PLA2G10 (111752704): group 10 secretory phospholipase A2 [K01047; EC 3.1.1.4]
100661620: pancreatic alpha-amylase [K01176; EC 3.2.1.1]
100661902: alpha-amylase 2B [K01176; EC 3.2.1.1]
CD38 (100660287): ADP-ribosyl cyclase/cyclic ADP-ribose hydrolase 1 [K01242; EC 3.2.2.6, 2.4.99.20]
CPB1 (100658791): carboxypeptidase B [K01291; EC 3.4.17.2]
CPA2 (100670502): carboxypeptidase A2 [K01298; EC 3.4.17.15]
100672744: chymotrypsin [K01310; EC 3.4.21.1]
100659862: cationic trypsin-3-like [K01312; EC 3.4.21.4]
100660809: LOW QUALITY PROTEIN: cationic trypsin-3-like [K01312; EC 3.4.21.4]
100661097: trypsin-like [K01312; EC 3.4.21.4]
100661382: trypsin-like isoform X1 [K01312; EC 3.4.21.4]
100670373: anionic trypsin-like [K01312; EC 3.4.21.4]
100668364: pancreatic endopeptidase E [K01345; EC 3.4.21.70]
FXYD2 (111752838): sodium/potassium-transporting ATPase subunit gamma [K01538]
ATP1A1 (100661428): sodium/potassium-transporting ATPase subunit alpha-1 [K01539; EC 7.2.2.13]
100667801: sodium/potassium-transporting ATPase subunit alpha-4 [K01539; EC 7.2.2.13]
ATP1A3 (100668326): LOW QUALITY PROTEIN: sodium/potassium-transporting ATPase subunit alpha-3 [K01539; EC 7.2.2.13]
ATP1A2 (100674070): sodium/potassium-transporting ATPase subunit alpha-2 [K01539; EC 7.2.2.13]
ATP1B3 (100655666): sodium/potassium-transporting ATPase subunit beta-3 [K01540]
ATP1B4 (100660792): protein ATP1B4 isoform X2 [K01540]
ATP1B2 (100668753): sodium/potassium-transporting ATPase subunit beta-2 [K01540]
ATP1B1 (100676526): sodium/potassium-transporting ATPase subunit beta-1 [K01540]
PRKCA (100665537): protein kinase C alpha type isoform X1 [K02677; EC 2.7.11.13]
CHRM3 (100667215): muscarinic acetylcholine receptor M3 [K04131]
CCKAR (100666827): cholecystokinin receptor type A [K04194]
RAP1A (100676220): ras-related protein Rap-1A [K04353]
RAC1 (100664204): ras-related C3 botulinum toxin substrate 1 [K04392]
RHOA (100677447): transforming protein RhoA [K04513]
SCTR (100660126): secretin receptor [K04588]
100655206: guanine nucleotide-binding protein G(s) subunit alpha isoform X1 [K04632]
100669226: neuroendocrine secretory protein 55-like [K04632]
GNAQ (100656672): guanine nucleotide-binding protein G(q) subunit alpha isoform X1 [K04634]
KCNQ1 (100666129): LOW QUALITY PROTEIN: potassium voltage-gated channel subfamily KQT member 1 [K04926]
KCNMA1 (100656201): calcium-activated potassium channel subunit alpha-1 isoform X6 [K04936]
ITPR1 (100665028): LOW QUALITY PROTEIN: inositol 1,4,5-trisphosphate receptor type 1 [K04958]
ITPR2 (100667845): inositol 1,4,5-trisphosphate receptor type 2 [K04959]
ITPR3 (100659666): LOW QUALITY PROTEIN: inositol 1,4,5-trisphosphate receptor type 3 [K04960]
100676989: ryanodine receptor 2 [K04962]
TRPC1 (100654811): short transient receptor potential channel 1 isoform X1 [K04964]
CLCA1 (100665607): calcium-activated chloride channel regulator 1 [K05027]
100653563: calcium-activated chloride channel regulator 2 [K05028]
100665037: calcium-activated chloride channel regulator 3/4 [K05030]
CLCA4 (100665321): calcium-activated chloride channel regulator 3/4 [K05030]
CFTR (100662653): cystic fibrosis transmembrane conductance regulator [K05031; EC 5.6.1.6]
CCK (100670232): cholecystokinin [K05226]
SLC9A1 (104846349): sodium/hydrogen exchanger 1 [K05742]
ATP2B2 (100655542): plasma membrane calcium-transporting ATPase 2 [K05850; EC 7.2.2.10]
ATP2B4 (100656297): plasma membrane calcium-transporting ATPase 4 isoform X1 [K05850; EC 7.2.2.10]
ATP2B3 (100656362): plasma membrane calcium-transporting ATPase 3 [K05850; EC 7.2.2.10]
ATP2B1 (100656553): plasma membrane calcium-transporting ATPase 1 isoform X1 [K05850; EC 7.2.2.10]
ATP2A2 (100670753): sarcoplasmic/endoplasmic reticulum calcium ATPase 2 [K05853; EC 7.2.2.10]
ATP2A3 (100671775): sarcoplasmic/endoplasmic reticulum calcium ATPase 3 isoform X6 [K05853; EC 7.2.2.10]
ATP2A1 (100676453): sarcoplasmic/endoplasmic reticulum calcium ATPase 1 isoform X2 [K05853; EC 7.2.2.10]
PLCB3 (100663829): 1-phosphatidylinositol 4,5-bisphosphate phosphodiesterase beta-3 isoform X1 [K05858; EC 3.1.4.11]
PLCB2 (100668575): LOW QUALITY PROTEIN: 1-phosphatidylinositol 4,5-bisphosphate phosphodiesterase beta-2 [K05858; EC 3.1.4.11]
PLCB4 (100670617): 1-phosphatidylinositol 4,5-bisphosphate phosphodiesterase beta-4 isoform X3 [K05858; EC 3.1.4.11]
PLCB1 (100672435): LOW QUALITY PROTEIN: 1-phosphatidylinositol 4,5-bisphosphate phosphodiesterase beta-1 [K05858; EC 3.1.4.11]
RAP1B (100665185): ras-related protein Rap-1b [K07836]
RAB3D (100667690): ras-related protein Rab-3D isoform X3 [K07884]
RAB27B (100666150): ras-related protein Rab-27B [K07886]
RAB8A (100656411): ras-related protein Rab-8A [K07901]
RAB11A (100676260): ras-related protein Rab-11A [K07904]
ADCY1 (100671072): adenylate cyclase type 1 [K08041; EC 4.6.1.1]
ADCY2 (100673570): LOW QUALITY PROTEIN: adenylate cyclase type 2 [K08042; EC 4.6.1.1]
ADCY3 (100674724): adenylate cyclase type 3 [K08043; EC 4.6.1.1]
ADCY4 (100675525): adenylate cyclase type 4 [K08044; EC 4.6.1.1]
ADCY5 (100670244): LOW QUALITY PROTEIN: adenylate cyclase type 5 [K08045; EC 4.6.1.1]
ADCY6 (100653532): adenylate cyclase type 6 isoform X1 [K08046; EC 4.6.1.1]
ADCY7 (100653771): adenylate cyclase type 7 isoform X1 [K08047; EC 4.6.1.1]
ADCY8 (100661616): adenylate cyclase type 8 [K08048; EC 4.6.1.1]
ADCY9 (100663448): LOW QUALITY PROTEIN: adenylate cyclase type 9 [K08049; EC 4.6.1.1]
CPA3 (100675118): carboxypeptidase A3 [K08780; EC 3.4.17.1]
CTRL (100663444): chymotrypsin-like protease [K09632; EC 3.4.21.-]
SLC12A2 (100653894): solute carrier family 12 member 2 [K10951]
CEL (100666155): bile salt-activated lipase [K12298; EC 3.1.1.3, 3.1.1.13]
SLC4A4 (100667036): electrogenic sodium bicarbonate cotransporter 1 [K13575]
SLC4A2 (100672425): LOW QUALITY PROTEIN: anion exchange protein 2 [K13855]
PNLIP (100669184): pancreatic triacylglycerol lipase [K14073; EC 3.1.1.3]
PNLIPRP1 (100676696): pancreatic lipase-related protein 1 [K14074; EC 3.1.1.3]
PNLIPRP2 (100668910): pancreatic lipase-related protein 2 [K14075; EC 3.1.1.3]
TPCN2 (100664499): two pore calcium channel protein 2 [K14077]
SLC26A3 (100675275): chloride anion exchanger [K14078]
BST1 (100659997): ADP-ribosyl cyclase/cyclic ADP-ribose hydrolase 2 [K18152; EC 3.2.2.6, 2.4.99.20]
CA2 (100662562): carbonic anhydrase 2 [K18245; EC 4.2.1.1]
PRKCB (100672078): LOW QUALITY PROTEIN: protein kinase C beta type [K19662; EC 2.7.11.13]
PRKCG (100671733): LOW QUALITY PROTEIN: protein kinase C gamma type [K19663; EC 2.7.11.13]

Name of this pathway: Pancreatic secretion - Loxodonta africana (African savanna elephant)
KEGG pathway lav04972
Class: Organismal Systems > Digestive system
